Organism: Anopheles sinensis. Proteins placed by automatic annotation (unreviewed entries).

Member: diphosphomevalonate decarboxylase (EC 4.1.1.33). Genes: ASIC008735 (A0A084VT80)
  (R)-5-diphosphomevalonate + ATP = isopentenyl diphosphate + ADP + CO2 + phosphate [RHEA:23732]

Pathway: cholesterol biosynthesis (steroid biosynthesis) in Anopheles sinensis.
